Pathway: Chloroalkane and chloroalkene degradation - Amphritea japonica
KEGG pathway ajp00625
Organism: Amphritea japonica (Prokaryotes > Bacteria > other Gammaproteobacteria > Amphritea)
Derived from the reference map by orthology, which does not show that the pathway is active here.
Class: Metabolism > Xenobiotics biodegradation and metabolism

## Reactions
  Formaldehyde => Formate. Formaldehyde + NAD+ + H2O <=> Formate + NADH + H+ (R00604, EC 1.2.1.46). Catalysed by glutathione-independent formaldehyde dehydrogenase: fdhA (AMJAP_2381).
  2-Chloroethanol => Chloroacetaldehyde. 2-Chloroethanol + 2 Ferricytochrome c <=> Chloroacetaldehyde + 2 Ferrocytochrome c + 2 H+ (R05285, EC 1.1.2.8). Catalysed by alcohol dehydrogenase (cytochrome c): exaA (AMJAP_1317).
  Chloroacetaldehyde => Chloroacetic acid. Chloroacetaldehyde + NAD+ + H2O <=> Chloroacetic acid + NADH + H+ (R05286, EC 1.2.1.3). Catalysed by aldehyde dehydrogenase (NAD+): AMJAP_1553.
  Chloroacetic acid => Glycolate. Chloroacetic acid + H2O <=> Glycolate + Hydrochloric acid (R05287, EC 3.8.1.2, 3.8.1.3). Catalysed by 2-haloacid dehalogenase: AMJAP_1008; haloacetate dehalogenase: AMJAP_2522.
  trans-3-Chloro-2-propene-1-ol => trans-3-Chloroallyl aldehyde. trans-3-Chloro-2-propene-1-ol + NAD+ <=> trans-3-Chloroallyl aldehyde + NADH + H+ (R05233, EC 1.1.1.1). Catalysed by S-(hydroxymethyl)glutathione dehydrogenase / alcohol dehydrogenase: frmA (AMJAP_3015).
  trans-3-Chloroallyl aldehyde => trans-3-Chloroacrylic acid. trans-3-Chloroallyl aldehyde + H2O <=> trans-3-Chloroacrylic acid + 2 H+ (R05237, EC 1.2.1.3). Catalysed by aldehyde dehydrogenase (NAD+): AMJAP_1553.
  cis-3-Chloro-2-propene-1-ol => cis-3-Chloroallyl aldehyde. cis-3-Chloro-2-propene-1-ol + NAD+ <=> cis-3-Chloroallyl aldehyde + NADH + H+ (R05234, EC 1.1.1.1). Catalysed by S-(hydroxymethyl)glutathione dehydrogenase / alcohol dehydrogenase: frmA.
  cis-3-Chloroallyl aldehyde => cis-3-Chloroacrylic acid. cis-3-Chloroallyl aldehyde + H2O <=> cis-3-Chloroacrylic acid + 2 H+ (R05238, EC 1.2.1.3). Catalysed by aldehyde dehydrogenase (NAD+): AMJAP_1553.
